Gut microbiome atlas model msp_1124: Sphingolipid metabolism
Organism: unclassified Lachnospiraceae (metagenomic species pangenome msp_1124)
3 reactions.
The model file names no subsystems; reactions are grouped by the subsystem or pathway that their identifiers have in BiGG, VMH, KEGG or MetaCyc, so a group may be only a fragment of its pathway.

reaction | equation | compartment | EC | gene rule | PMID
rxn02409: beta-D-Galactosyl-1,4-beta-D-glucosylceramide galactohydrolase | H2O + LacCer -> beta D-Galactose + Glucocerebroside | cytosol | 3.2.1.23 | - | -
rxn11567: beta-D-Galactosyl-1,4-beta-D-glucosylceramide galactohydrolase | H2O + LacCer -> Galactose + Glucocerebroside | cytosol | 3.2.1.23 | - | -
rxn11587: Digalactosylceramide galactohydrolase | H2O + Digalactosylceramide -> Galactose + Cerebroside | cytosol | 3.2.1.22 | - | -